Organism: Dyadobacter flavalbus. Proteins placed by automatic annotation (unreviewed entries).

Sub-pathway: D-xylulose 5-phosphate from L-arabinose (bacterial route)
Step 1 of 3: L-arabinose isomerase (EC 5.3.1.4). Genes: araA (FEM33_01860, A0A5M8R5R8)
  beta-L-arabinopyranose = L-ribulose [RHEA:14821]
Step 2 of 3: ribulokinase (EC 2.7.1.16). Genes: araB (FEM33_01865, A0A5M8R3X5)
  D-ribulose + ATP = D-ribulose 5-phosphate + ADP + H(+) [RHEA:17601]
  L-ribulose + ATP = L-ribulose 5-phosphate + ADP + H(+) [RHEA:22072]

Pathway: L-arabinose degradation via L-ribulose (carbohydrate degradation) in Dyadobacter flavalbus.
